# Sphingolipid metabolism - Neobacillus cucumis
KEGG pathway ncm00600
Organism: Neobacillus cucumis (Prokaryotes > Bacteria > Bacilli > Neobacillus)
Genes are placed on KEGG's reference pathway by orthology. The organism may not use every step.
Only part of this genome's gene assignments is listed here.
Class: Metabolism > Lipid metabolism

Reactions
* Digalactosylceramide => Galactosylceramide. Digalactosylceramide + H2O <=> Galactosylceramide + D-Galactose (R04019, EC 3.2.1.22). Catalysed by alpha-galactosidase: QNK12_01965, QNK12_02095.
* Lactosylceramide => Glucosylceramide. Lactosylceramide + H2O <=> Glucosylceramide + D-Galactose (R03355, EC 3.2.1.23). Catalysed by beta-galactosidase: QNK12_02085.
* GM4 => Galactosylceramide. Galactosylceramide + N-Acetylneuraminate <=> GM4 + H2O (R04018, EC 3.2.1.18). Catalysed by sialidase-1: QNK12_29340.
* alpha-D-Galactosyl-(1->4)-beta-D-galactosyl-(1->4)-beta-D-glucosyl-(1<->1)-ceramide => Lactosylceramide. alpha-D-Galactosyl-(1->4)-beta-D-galactosyl-(1->4)-beta-D-glucosyl-(1<->1)-ceramide + H2O <=> D-Galactose + Lactosylceramide (R03618, EC 3.2.1.22). Catalysed by alpha-galactosidase: QNK12_01965, QNK12_02095.
* GM3 => Lactosylceramide. Lactosylceramide + N-Acetylneuraminate <=> GM3 + H2O (R03491, EC 3.2.1.18). Catalysed by sialidase-1: QNK12_29340.
